Organism: Amphilophus citrinellus. Proteins placed by automatic annotation (unreviewed entries).

Member: thymidylate synthase (EC 2.1.1.45). Genes: ENSACIG00000016229.1 (A0A3Q0SH85)
  dUMP + (6R)-5,10-methylene-5,6,7,8-tetrahydrofolate = 7,8-dihydrofolate + dTMP [RHEA:12104]

Pathway: dTTP biosynthesis (pyrimidine metabolism) in Amphilophus citrinellus.
